Molybdopterin biosynthesis in Colletotrichum tofieldiae

Class: Cofactor biosynthesis. Proteins placed by automatic annotation (unreviewed entries).

Member: molybdopterin synthase (EC 2.8.1.12). Genes: cnxH (CT0861_04139, A0A166LV98)
  2 [molybdopterin-synthase sulfur-carrier protein]-C-terminal-Gly-aminoethanethioate + cyclic pyranopterin phosphate + H2O = molybdopterin + 2 [molybdopterin-synthase sulfur-carrier protein]-C-terminal Gly-Gly + 2 H(+) [RHEA:26333]
Member: molybdopterin molybdotransferase (EC 2.10.1.1); molybdopterin adenylyltransferase (EC 2.7.7.75). Genes: CT0861_02524 (A0A166UA71), CT0861_01026 (A0A166VUK9)
  adenylyl-molybdopterin + molybdate = Mo-molybdopterin + AMP + H(+) [RHEA:35047]
  molybdopterin + ATP + H(+) = adenylyl-molybdopterin + diphosphate [RHEA:31331]
Member: molybdopterin-synthase adenylyltransferase (EC 2.7.7.80); molybdopterin synthase sulfurtransferase (EC 2.8.1.11). Genes: uba4 (CT0861_08409, A0A166UVT2)
  [molybdopterin-synthase sulfur-carrier protein]-C-terminal Gly-Gly + ATP + H(+) = [molybdopterin-synthase sulfur-carrier protein]-C-terminal Gly-Gly-AMP + diphosphate [RHEA:43616]
  [molybdopterin-synthase sulfur-carrier protein]-C-terminal Gly-Gly-AMP + S-sulfanyl-L-cysteinyl-[cysteine desulfurase] + AH2 = [molybdopterin-synthase sulfur-carrier protein]-C-terminal-Gly-aminoethanethioate + L-cysteinyl-[cysteine desulfurase] + A + AMP + 2 H(+) [RHEA:48612]
Member: cyclic pyranopterin monophosphate synthase (EC 4.6.1.17); GTP 3',8-cyclase (EC 4.1.99.22). Genes: CT0861_09736 (A0A166SKL4)
  (8S)-3',8-cyclo-7,8-dihydroguanosine 5'-triphosphate = cyclic pyranopterin phosphate + diphosphate [RHEA:49580]
  GTP + AH2 + S-adenosyl-L-methionine = (8S)-3',8-cyclo-7,8-dihydroguanosine 5'-triphosphate + 5'-deoxyadenosine + L-methionine + A + H(+) [RHEA:49576]
